Organism: Tripterygium wilfordii
Source: MapMan bin assignment (PLAZA 5.0)

Genes assigned to this bin (1):
- TWI53G1480

MapMan bin: Cell cycle organisation > DNA replication > preinitiation > origin recognition complex > component ORC3
Identifier: 13.2.1.1.3
Parent bin: Cell cycle organisation > DNA replication > preinitiation > origin recognition complex
